L-alanine degradation via dehydrogenase pathway in Streptomyces xinghaiensis

Class: Amino-acid degradation. Proteins placed by automatic annotation (unreviewed entries).

Sub-pathway: NH(3) and pyruvate from L-alanine
Step 1 of 1: alanine dehydrogenase (EC 1.4.1.1). Genes: ald (SFRA_009765, A0A3M8F9S4)
  L-alanine + NAD(+) + H2O = pyruvate + NH4(+) + NADH + H(+) [RHEA:18405]
